# Ezh2
Organism: Rattus norvegicus (translated from human by orthology)
Identifier: B5DFE2

Regulation collected from pathway and interaction resources:
Phosphorylation at Ser363 by Gsk3b [PhosphoSite, REACH, RLIMS-P, SIGNOR, Sparser; PMID 27494834]
Phosphorylation at Thr367 by A6JJR8 [PhosphoSite, SIGNOR, Sparser; PMID 27494834, 28067271, 30022044]; Gsk3b [PhosphoSite, REACH, RLIMS-P, SIGNOR, Sparser; PMID 27494834]
Phosphorylation at Thr487 by Cdk1 [PhosphoSite, REACH, RLIMS-P, SIGNOR, Sparser; PMID 21123648, 21131960, 21659531, 22187039, 22964433, 23438432, 23526793, 25038756, 25691891, 25800736, 25841987, 27941792, 30093632, 31874209, 32537408, 32873321, 33247371, 33408782, 33519211, 33593912, 34067359]; Prkci [PhosphoSite]